Organism: Cutibacterium porci. Proteins placed by automatic annotation (unreviewed entries).

Sub-pathway: sn-glycerol 3-phosphate from glycerol
Step 1 of 1: glycerol kinase (EC 2.7.1.30). Genes: glpK (FYJ43_00815, A0A7K0J3W4)
  glycerol + ATP = sn-glycerol 3-phosphate + ADP + H(+) [RHEA:21644]

Pathway: glycerol degradation via glycerol kinase pathway (polyol metabolism) in Cutibacterium porci.
